A KEGG organism pathway
Organism: Rhizobium sullae (Prokaryotes > Bacteria > Alphaproteobacteria > Rhizobium)
Derived from the reference map by orthology, which does not show that the pathway is active here.

Genes
  N2599_00550: long-chain fatty acid--CoA ligase [K01897; EC 6.2.1.3]
  N2599_22345: acyl--CoA ligase [K01897; EC 6.2.1.3]
  nudC (N2599_18890): NAD(+) diphosphatase [K03426; EC 3.6.1.22]
  N2599_22905: malonyl-CoA decarboxylase [K01578; EC 4.1.1.9]
  N2599_07655: NADP-dependent isocitrate dehydrogenase [K00031; EC 1.1.1.42]
  N2599_25110: hydroxymethylglutaryl-CoA lyase [K01640; EC 4.1.3.4]
  N2599_36125: hydroxymethylglutaryl-CoA lyase [K01640; EC 4.1.3.4]
  N2599_03330: catalase [K03781; EC 1.11.1.6]
  N2599_04275: superoxide dismutase family protein [K04565; EC 1.15.1.1]
  N2599_03375: superoxide dismutase [K04564; EC 1.15.1.1]

Name of this pathway: Peroxisome - Rhizobium sullae
KEGG pathway rsul04146
Class: Cellular Processes > Transport and catabolism

Peroxisomes are essential organelles that play a key role in redox signalling and lipid homeostasis. They contribute to many crucial metabolic processes such as fatty acid oxidation, biosynthesis of ether lipids and free radical detoxification. The biogenesis of peroxisomes starts with the early peroxins PEX3, PEX16 and PEX19 and proceeds via several steps. The import of membrane proteins into peroxisomes needs PEX19 for recognition, targeting and insertion via docking at PEX3. Matrix proteins in the cytosol are recognized by peroxisomal targeting signals (PTS) and transported to the docking complex at the peroxisomal membrane. Peroxisomes' deficiencies lead to severe and often fatal inherited peroxisomal disorders (PD). PDs are usually classified in two groups. The first group is disorders of peroxisome biogenesis which include Zellweger syndrome, and the second group is single peroxisomal enzyme deficiencies.
